A KEGG organism pathway
Organism: Bifidobacterium asteroides (Prokaryotes > Bacteria > Actinomycetota > Bifidobacterium)
Derived from the reference map by orthology, which does not show that the pathway is active here.

## Genes
  BAST_0273: single-stranded DNA-binding protein [K03111]
  BAST_1219: single-strand DNA binding protein [K03111]
  BAST_0003: DNA replication and repair protein RecF [K03629]
  BAST_0494: DNA repair protein RecO [K03584]
  BAST_1544: recombination protein RecR [K06187]
  BAST_0629: recA protein [K03553]
  BAST_0933: DNA polymerase I [K02335; EC 2.7.7.7]
  BAST_0793: Holliday junction DNA helicase RuvA [K03550]
  BAST_0792: Holliday junction DNA helicase RuvB [K03551; EC 5.6.2.4]
  BAST_0794: Holliday junction resolvase ruvC [K01159; EC 3.1.21.10]
  BAST_0312: ATP-dependent DNA helicase [K03655; EC 5.6.2.4]
  BAST_0511: DNA polymerase III, alpha subunit [K02337; EC 2.7.7.7]
  BAST_0002: DNA polymerase III subunit beta [K02338; EC 2.7.7.7]
  BAST_1545: DNA polymerase III subunits gamma and tau [K02343; EC 2.7.7.7]
  BAST_0708: DNA polymerase III, delta subunit [K02340; EC 2.7.7.7]
  BAST_1529: DNA polymerase III subunit delta [K02341; EC 2.7.7.7]
  BAST_0576: DNA polymerase III, epsilon subunit [K02342; EC 2.7.7.7]
  BAST_1113: primosome assembly protein PriA [K04066; EC 5.6.2.4]

This pathway is Homologous recombination - Bifidobacterium asteroides.
KEGG pathway bast03440
Class: Genetic Information Processing > Replication and repair

Homologous recombination (HR) is essential for the accurate repair of DNA double-strand breaks (DSBs), potentially lethal lesions. HR takes place in the late S-G2 phase of the cell cycle and involves the generation of a single-stranded region of DNA, followed by strand invasion, formation of a Holliday junction, DNA synthesis using the intact strand as a template, branch migration and resolution. It is investigated that RecA/Rad51 family proteins play a central role. The breast cancer susceptibility protein Brca2 and the RecQ helicase BLM (Bloom syndrome mutated) are tumor suppressors that maintain genome integrity, at least in part, through HR.
